A KEGG organism pathway
Organism: Zymoseptoria tritici (Eukaryotes > Fungi > Ascomycetes > Dothideomycetes)
The steps and any description are KEGG's general ones. This genome's genes are matched to them by orthology.

[Interactions and regulation (reference wiring, genes placed by orthology)]
* MYCGRDRAFT_71432 [RAB5C]/MYCGRDRAFT_66333 [RAB5C] binds MYCGRDRAFT_70260 [PIK3C3].
* The complex of MYCGRDRAFT_87640 [DYNC1H]/MYCGRDRAFT_66749 [DYNC1I] + MYCGRDRAFT_99493 [RAB7A] binds the complex of MYCGRDRAFT_97914 [TUBA]/MYCGRDRAFT_76039 [TUBA] + MYCGRDRAFT_102950 [TUBB].
* MYCGRDRAFT_97914 [TUBA]/MYCGRDRAFT_76039 [TUBA] binds MYCGRDRAFT_102950 [TUBB].

[Genes]
* MYCGRDRAFT_68980: SNARE complex subunit SEC22 [K08517]
* MYCGRDRAFT_71432: ras small GTPase related protein [K07889]
* MYCGRDRAFT_66333: hypothetical protein [K07889]
* MYCGRDRAFT_70260: hypothetical protein [K00914; EC 2.7.1.137]
* MYCGRDRAFT_57915: hypothetical protein [K12182]
* MYCGRDRAFT_46697: hypothetical protein [K02145; EC 7.1.2.2]
* MYCGRDRAFT_71411: v-type proton ATPase subunit B [K02147]
* MYCGRDRAFT_67138: hypothetical protein [K02148]
* MYCGRDRAFT_101240: hypothetical protein [K02149]
* MYCGRDRAFT_58858: hypothetical protein [K02150]
* MYCGRDRAFT_72141: hypothetical protein [K02151]
* MYCGRDRAFT_102202: hypothetical protein [K02152]
* MYCGRDRAFT_40224: hypothetical protein [K02153]
* MYCGRDRAFT_69748: hypothetical protein [K02154]
* MYCGRDRAFT_65322: hypothetical protein [K02146]
* MYCGRDRAFT_98901: hypothetical protein [K02144]
* MYCGRDRAFT_54447: hypothetical protein [K02155]
* MYCGRDRAFT_101277: hypothetical protein [K03661]
* MYCGRDRAFT_99493: ras-related protein-like protein [K07897; EC 3.6.5.2]
* MYCGRDRAFT_87640: hypothetical protein [K10413]
* MYCGRDRAFT_66749: hypothetical protein [K10415]
* MYCGRDRAFT_97914: hypothetical protein [K07374]
* MYCGRDRAFT_76039: alpha tubulin [K07374]
* MYCGRDRAFT_102950: beta tubulin [K07375]
* MYCGRDRAFT_41102: hypothetical protein [K00921; EC 2.7.1.150]
* MYCGRDRAFT_66596: hypothetical protein [K10089]
* MYCGRDRAFT_107344: hypothetical protein [K10956]
* MYCGRDRAFT_91777: hypothetical protein [K09481]
* MYCGRDRAFT_51258: hypothetical protein [K07342]
* MYCGRDRAFT_71605: calnexin protein [K08054]
* MYCGRDRAFT_106564: hypothetical protein [K04392]

The pathway described above: Phagosome - Zymoseptoria tritici
KEGG pathway ztr04145
Class: Cellular Processes > Transport and catabolism

Phagocytosis is the process of taking in relatively large particles by a cell, and is a central mechanism in the tissue remodeling, inflammation, and defense against infectious agents. A phagosome is formed when the specific receptors on the phagocyte surface recognize ligands on the particle surface. After formation, nascent phagosomes progressively acquire digestive characteristics. This maturation of phagosomes involves regulated interaction with the other membrane organelles, including recycling endosomes, late endosomes and lysosomes. The fusion of phagosomes and lysosomes releases toxic products that kill most bacteria and degrade them into fragments. However, some bacteria have strategies to escape the bactericidal mechanisms associated with phagocytosis and survive within host phagocytes.
